Glyoxylate and dicarboxylate metabolism in Intrasporangium calvum DSM 43043
Subsystem of EMBL GEMs Intrasporangium calvum DSM 43043, a genome-scale metabolic model of Intrasporangium calvum DSM 43043. It holds 3 reactions and 8 genes.
The model file names no subsystems; reactions are grouped by the subsystem or pathway that their identifiers have in BiGG, VMH, KEGG or MetaCyc, so a group may be only a fragment of its pathway.

- Glycolate + O2 => Glyoxylate + Hydrogen peroxide in the cytosol. Glycolate oxidase (EC 1.1.3.15), encoded by WP_013490934.1 or WP_013493039.1 or (WP_013491677.1 and WP_013491678.1 and WP_013491679.1).
- Glyoxylate + H2O + Nicotinamide adenine dinucleotide => 2 H+ + Nicotinamide adenine dinucleotide - reduced + Oxalate in the cytosol. Glyoxylate oxidase, encoded by WP_013491171.1 or WP_013492055.1.
- Glycine + H2O + O2 => Glyoxylate + Hydrogen peroxide + Ammonium in the cytosol. Glycine oxidase (EC 1.4.3.19, 1.4.3.3), encoded by WP_013493980.1.